FMN biosynthesis in Thermomonospora echinospora

Class: Cofactor biosynthesis. Proteins placed by automatic annotation (unreviewed entries).

Sub-pathway: FMN from riboflavin (ATP route)
Step 1 of 1: riboflavin kinase (EC 2.7.1.26); FAD synthase (EC 2.7.7.2). Genes: SAMN04489712_107238 (A0A1H6BNC5)
  riboflavin + ATP = FMN + ADP + H(+) [RHEA:14357]
  FMN + ATP + H(+) = FAD + diphosphate [RHEA:17237]
